Organism: Zostera marina
Source: ZmarinaCyc enzyme list, placed on PMN pathways by enzyme name (computationally predicted pathway/genome database)

Reactions in order:
1. β-D-fructofuranose 6-phosphate <=> α-D-glucose 6-phosphate (EC 5.3.1.9)
   enzyme: glucose-6-phosphate isomerase, encoded by Zosma06g02560, Zosma01g07270
2. D-glucopyranose 6-phosphate <=> α-D-glucopyranose 1-phosphate (EC 5.4.2.2)
   enzyme: phosphoglucomutase, encoded by Zosma05g08730, Zosma01g13330, Zosma06g02250, Zosma06g02270, Zosma06g05180
3. H+ + α-D-glucopyranose 1-phosphate + ATP => ADP-α-D-glucose + diphosphate (EC 2.7.7.27)
   enzyme: glucose-1-phosphate adenylyltransferase, encoded by Zosma03g29020, Zosma01g37510, Zosma06g06450, Zosma01g03710, Zosma04g26960
4. ADP-α-D-glucose + a (1→4)-α-D-glucan => ADP + a (1→4)-α-D-glucan (EC 2.4.1.21)
   enzyme: glycogen synthase, encoded by Zosma04g08740, Zosma06g17190, Zosma06g29650
5. a (1→4)-α-D-glucan => a (1,6)-α-D-glucosyl-(1,4)-α-glucan (EC 2.4.1.18)
   enzyme: 1,4-alpha-glucan branching enzyme, encoded by Zosma03g17270, Zosma06g05960, Zosma490g00010
6. n (1,6)-α-D-glucosyl-(1,4)-α-glucan + n H2O => n maltooligosaccharide + n (1,6)-α-D-glucosyl-(1,4)-α-glucan (EC 3.2.1.68)
   enzyme: Isoamylase, encoded by Zosma01g13880, Zosma04g19980, Zosma03g06960
7. n (1,6)-α-D-glucosyl-(1,4)-α-glucan => n amylopectin (location: chloroplast stroma)
   no enzyme is linked to this step in the database
8. ADP-α-D-glucose + n (1→4)-α-D-glucan => ADP + n α-amylose (EC 2.4.1.242)
   no enzyme is linked to this step in the database
   follows step 4
9. n α-amylose => n amylopectin (EC 2.4.1.18)
   no enzyme is linked to this step in the database
10. n amylopectin + α-amylose => n starch
   no enzyme is linked to this step in the database
   follows step 8, 7

Genes (21): Zosma06g02560, Zosma01g07270, Zosma05g08730, Zosma01g13330, Zosma06g02250, Zosma06g02270, Zosma06g05180, Zosma03g29020, Zosma01g37510, Zosma06g06450, Zosma01g03710, Zosma04g26960, Zosma04g08740, Zosma06g17190, Zosma06g29650, Zosma03g17270, Zosma06g05960, Zosma490g00010, Zosma01g13880, Zosma04g19980, Zosma03g06960

This is the pathway starch biosynthesis

Identifier: PWY-622
Pathway class: Glycogen and Starch Biosynthesis
Part of: superpathway of sucrose and starch metabolism I (non-photosynthetic tissue)
Linked pathways: 3-phospho-D-glycerate -> Calvin-Benson-Bassham cycle; β-D-fructofuranose 6-phosphate -> Calvin-Benson-Bassham cycle; starch -> starch degradation II
Expected taxonomic range: Rhodophyta; Cyanobacteriota; Viridiplantae
Evidence in the reference record: experimental
References: PMID 10929100, 18400487, 23393426, 18815382, 11208806, 21185717, 12239416

Summary (from the reference record of this pathway):
General Background Glycogen and starch, megadalton-sized glucose polymers, are the major reservoir of readily available energy and carbon compounds in most living organisms, ranging from archaea, eubacteria and yeasts, up to higher eukaryotes including plants and animals. Only parasites seem to lack enzymes for the metabolism of these compounds [PMID 12175798]. The linkages between the glucose units in glycogen are comprised of approximately 90% α-1,4 linkages, with the remainder being α-1,6 branch glucosyl linkages. The average chain length is about 12 to 14 glucose units. T he structure of starch in higher plants differs from that of glycogen in animals and bacteria in that amylopectin, a major component of starch, has a highly organized structure designated as tandem-cluster structure, in which the structural unit clusters are tandem-linked to form amylopectin molecules. The tandem-cluster structure of amylopectin is considered to be synthesized by concerted reactions catalyzed by three classes of enzymes, i.e. starch synthase, starch branching enzyme and starch debranching enzyme, each of which is composed of multiple isozymes having different contribution to the cluster structure. In contrast, it is generally accepted that glycogen can be synthesized by a single form of glycogen synthase and glycogen branching enzyme in animals and bacteria. Glycogen and starch synthases are classified in two large and distinct famillies: the mammalian and yeast enzymes utilize UDP-α-D-glucose as the glucosyl group donor (see glycogen biosynthesis), while bacterial and plant enzymes prefer ADP-α-D-glucose (see glycogen biosynthesis I (from ADP-D-Glucose) and starch biosynthesis). It has been reported that cyanobacteria synthesize glycogen while red algae produce floridean-starch with structure that is intermediate between starch and glycogen, and that green algae accumulate amylopectin-like polysaccharides. However, some cyanobacteria have distinct α-polyglucans (which were designated as semi-amylopectin), making them a transition point between glycogen and starch biosynthesis [PMID 15695453]. About This Pathway Starch is an α-glucan. Its counter part in animals is glycogen. There are two types of starch: amylose and amylopectin. Amylose contains up to several thousand α-glucosyl units linked almost exclusively in α(1->4) linkage with very few branches of α(1->6) linkage. Amylose accounts for 30% of starch. Amylopectin, on the other hand is a much more branched molecule and contains up to several million glucosyl residues. Amylopectin accounts for 70% of starch. Starch is synthesized in plastids, including chloroplasts in photosynthetic tissues and amyloplasts in non-photosynthetic tissues such as seeds, roots, and tubers. Starch synthesized in chloroplasts of photosynthetic tissues is degraded to hexoses during the dark period. The derived hexoses are exported to the cytosol and used in sucrose synthesis. But the majority of hexoses derived from starch degradation are converted to triose phosphate which is then transported to the cytosol for sucrose synthesis. Sucrose can be readily transported to non-photosynthetic tissues to support plant growth or for starch synthesis in amyloplasts. The starch biosynthesis pathway depicted here includes both chloroplast and amyloplast pathways. The starting point for chloroplast pathway is fructose-6-phosphate, a product of photosynthetic carbon fixation. The starting point for amyloplast pathway is glucose-1-phosphate, a product of sucrose degradation. Studies from potato, pea, and maize indicate that glucose-6-phosphate, in addition to glucose-1-phosphate, can be imported into the amyloplast and can serve as the starting point for starch biosynthesis [PMID 10929100].
